A KEGG organism pathway
Organism: Legionella spiritensis (Prokaryotes > Bacteria > other Gammaproteobacteria > Legionella)
The steps and any description are KEGG's general ones. This genome's genes are matched to them by orthology.

Reaction sequence 1
(1) L-Tyrosine <=> 3-(4-Hydroxyphenyl)pyruvate. L-Tyrosine + 2-Oxoglutarate <=> 3-(4-Hydroxyphenyl)pyruvate + L-Glutamate (R00734, EC 2.6.1.1, 2.6.1.9). Catalysed by aspartate aminotransferase: NCTC12082_02104; histidinol-phosphate aminotransferase: hisC (NCTC12082_00880), hisC2 (NCTC12082_01054).
(2) 3-(4-Hydroxyphenyl)pyruvate => Homogentisate. 3-(4-Hydroxyphenyl)pyruvate + Oxygen <=> Homogentisate + CO2 (R02521, EC 1.13.11.27). Catalysed by 4-hydroxyphenylpyruvate dioxygenase: lly (NCTC12082_00029).
(3) Homogentisate => 4-Maleylacetoacetate. Homogentisate + Oxygen <=> 4-Maleylacetoacetate (R02519, EC 1.13.11.5). Catalysed by homogentisate 1,2-dioxygenase: hmgA (NCTC12082_00264).
(4) 4-Maleylacetoacetate <=> 4-Fumarylacetoacetate (R03181, EC 5.2.1.2). Catalysed by maleylacetoacetate isomerase: sspA_1 (NCTC12082_00028).
(5) 4-Fumarylacetoacetate => Acetoacetate + Fumarate. Acetoacetate + Fumarate <=> 4-Fumarylacetoacetate + H2O (R01364, EC 3.7.1.2). Catalysed by fumarylacetoacetase: NCTC12082_02944.

Further reactions
- Succinate semialdehyde => Succinate. Succinate semialdehyde + NAD+ + H2O <=> Succinate + NADH + H+ (R00713, EC 1.2.1.16). Catalysed by succinate-semialdehyde dehydrogenase / glutarate-semialdehyde dehydrogenase: sad (NCTC12082_00389).
- Succinate semialdehyde => Succinate. Succinate semialdehyde + NADP+ + H2O <=> Succinate + NADPH + H+ (R00714, EC 1.2.1.16, 1.2.1.79). Catalysed by succinate-semialdehyde dehydrogenase / glutarate-semialdehyde dehydrogenase: sad.

The pathway described above: Tyrosine metabolism - Legionella spiritensis
KEGG pathway lss00350
Class: Metabolism > Amino acid metabolism
